Organism: Amycolatopsis japonica. Proteins placed by automatic annotation (unreviewed entries).

Sub-pathway: IMP from hypoxanthine
Step 1 of 1: hypoxanthine phosphoribosyltransferase (EC 2.4.2.8). Genes: hpt (AJAP_39325, A0A075V8F0)
  GMP + diphosphate = guanine + 5-phospho-alpha-D-ribose 1-diphosphate [RHEA:25424]
  IMP + diphosphate = hypoxanthine + 5-phospho-alpha-D-ribose 1-diphosphate [RHEA:17973]

Pathway: IMP biosynthesis via salvage pathway (purine metabolism) in Amycolatopsis japonica.
